UTP and CTP de novo biosynthesis

Organism: Catharanthus roseus
Source: CroseusCyc enzyme list, placed on PMN pathways by enzyme name (computationally predicted pathway/genome database)

Steps:
1. ATP + UMP => ADP + UDP (EC 2.7.4.22, 2.7.4.14; RXN-12002)
   enzyme: UMP kinase, encoded by CRO_140612, CRO_120467, CRO_111470, CRO_129193, CRO_139003, CRO_119399
2. ATP + UDP => ADP + UTP (EC 2.7.4.6; UDPKIN-RXN)
   no enzyme is linked to this step in the database
3. ATP + UTP + L-glutamine + H2O => 2 H+ + ADP + phosphate + CTP + L-glutamate (EC 6.3.4.2; CTPSYN-RXN)
   enzyme: CTP synthetase, encoded by CRO_113965, CRO_119205

Genes (8): CRO_140612, CRO_120467, CRO_111470, CRO_129193, CRO_139003, CRO_119399, CRO_113965, CRO_119205

Identifier: PWY-7176
Pathway class: Pyrimidine Ribonucleotide De Novo Biosynthesis
Part of: superpathway of pyrimidine deoxyribonucleotides de novo biosynthesis; superpathway of pyrimidine ribonucleosides salvage; superpathway of pyrimidine ribonucleotides de novo biosynthesis; superpathway of pyrimidine nucleobases salvage
Linked pathways: UMP -> pyrimidine nucleobases salvage I -> UMP biosynthesis I; CTP -> pyrimidine deoxyribonucleotides de novo biosynthesis I
Evidence in the reference record: experimental

Summary (from the reference record of this pathway):
General Background Pyrimidine and purine nucleotides are found in all living organisms. They are essential components of nucleic acids, and play a crucial role in growth, development and reproduction, as well as in a large number of essential metabolic progressions such as interconversions from sugars to polysaccharides, glycoproteins and phospholipids [PMID 9576794, 12369616, 16024685, 16669783]. The de novo pyrimidine nucleotide biosynthetic pathway (see UMP biosynthesis I) converts hydrogencarbonate, L-glutamine, L-aspartate and 5-phospho-α-D-ribose 1-diphosphate (PRPP) to UMP (UMP). This pathway appears to be one of the most ancient biochemical pathways as it is evolutionary conserved in all species. UMP is subsequently converted to other pyrimidines, as described in this pathway. About This Pathway The de novo biosynthesis of pyrimidine nucleotides starts with UMP, and proceeds via UDP to UTP. CTP is only formed de novo by deamination of UTP. The first enzyme of the pathway, UMP kinase, catalyzes the phosphorylation of UMP to form UDP. The eukaryotic enzyme also catalyzes the phosphorylation of CMP to CDP, and was thus named UMP/CMP kinase [PMID 15604701]. The next enzyme in the pathway, nucleoside diphosphate kinase (NDK), catalyzes a reaction in which the terminal phosphate of a nucleoside-triphosphate is transferred to a nucleoside-diphosphate - in this case, the transfer of a phosphate from the purine ATP to the pyrimidine UDP, forming UTP. The enzyme has a broad substrate specificity, and is involved in the biosynthesis of several nucleoside-triphosphates, including formation of CTP from CDP. In the plant Arabidopsis thaliana the enzyme is encoded by a small gene family and has been demonstrated to mediate polar auxin transport [PMID 15927941] and interact with other proteins conferring stress tolerance [PMID 12506203]. Interconversion between thymidine and cytidine nucleotides is made possible by the glutamine (or ammonia)-dependent enzyme CTP synthase.
